Organism: Alkalispirillum mobile. Proteins placed by automatic annotation (unreviewed entries).

Sub-pathway: thiamine phosphate from 4-amino-2-methyl-5-diphosphomethylpyrimidine and 4-methyl-5-(2-phosphoethyl)-thiazole
Step 1 of 1: thiamine phosphate synthase (EC 2.5.1.3). Genes: thiE (DFR31_1696, A0A498C8G9)
  2-(2-carboxy-4-methylthiazol-5-yl)ethyl phosphate + 4-amino-2-methyl-5-(diphosphooxymethyl)pyrimidine + 2 H(+) = thiamine phosphate + CO2 + diphosphate [RHEA:47848]
  2-[(2R,5Z)-2-carboxy-4-methylthiazol-5(2H)-ylidene]ethyl phosphate + 4-amino-2-methyl-5-(diphosphooxymethyl)pyrimidine + 2 H(+) = thiamine phosphate + CO2 + diphosphate [RHEA:47844]
  4-methyl-5-(2-phosphooxyethyl)-thiazole + 4-amino-2-methyl-5-(diphosphooxymethyl)pyrimidine + H(+) = thiamine phosphate + diphosphate [RHEA:22328]

Sub-pathway: thiamine diphosphate from thiamine phosphate
Step 1 of 1: thiamine-phosphate kinase (EC 2.7.4.16). Genes: thiL (DFR31_1301, A0A498C680)
  thiamine phosphate + ATP = thiamine diphosphate + ADP [RHEA:15913]

Not placed at a step:
Member: tRNA uracil 4-sulfurtransferase (EC 2.8.1.4). Genes: thiI (DFR31_1905, A0A498C0F1)
  [ThiI sulfur-carrier protein]-S-sulfanyl-L-cysteine + a uridine in tRNA + 2 reduced [2Fe-2S]-[ferredoxin] + ATP + H(+) = [ThiI sulfur-carrier protein]-L-cysteine + a 4-thiouridine in tRNA + 2 oxidized [2Fe-2S]-[ferredoxin] + AMP + diphosphate [RHEA:24176]
  [ThiS sulfur-carrier protein]-C-terminal Gly-Gly-AMP + S-sulfanyl-L-cysteinyl-[cysteine desulfurase] + AH2 = [ThiS sulfur-carrier protein]-C-terminal-Gly-aminoethanethioate + L-cysteinyl-[cysteine desulfurase] + A + AMP + 2 H(+) [RHEA:43340]
Member: phosphomethylpyrimidine synthase (EC 4.1.99.17). Genes: thiC (DFR31_0176, A0A498C4Y9)
  5-amino-1-(5-phospho-beta-D-ribosyl)imidazole + S-adenosyl-L-methionine = 4-amino-2-methyl-5-(phosphooxymethyl)pyrimidine + CO + 5'-deoxyadenosine + formate + L-methionine + 3 H(+) [RHEA:24840]
Member: thiazole synthase (EC 2.8.1.10). Genes: thiG (DFR31_2671, A0A498C248), thiG (DFR31_0850, A0A498CCG8)
  [ThiS sulfur-carrier protein]-C-terminal-Gly-aminoethanethioate + 2-iminoacetate + 1-deoxy-D-xylulose 5-phosphate = [ThiS sulfur-carrier protein]-C-terminal Gly-Gly + 2-[(2R,5Z)-2-carboxy-4-methylthiazol-5(2H)-ylidene]ethyl phosphate + 2 H2O + H(+) [RHEA:26297]
Member: aminopyrimidine aminohydrolase (EC 3.5.99.2). Genes: DFR31_2384 (A0A498BVX7)
  4-amino-5-aminomethyl-2-methylpyrimidine + H2O = 4-amino-5-hydroxymethyl-2-methylpyrimidine + NH4(+) [RHEA:31799]
  thiamine + H2O = 5-(2-hydroxyethyl)-4-methylthiazole + 4-amino-5-hydroxymethyl-2-methylpyrimidine + H(+) [RHEA:17509]
Other members. Genes: DFR31_0581 (A0A498C4J3)

Pathway: thiamine diphosphate biosynthesis (cofactor biosynthesis) in Alkalispirillum mobile.
